Porphyrin metabolism - Rhodothermus marinus DSM 4252
KEGG pathway rmr00860
Organism: Rhodothermus marinus DSM 4252 (Prokaryotes > Bacteria > Rhodothermota > Rhodothermus)
Derived from the reference map by orthology, which does not show that the pathway is active here.
Class: Metabolism > Metabolism of cofactors and vitamins

Porphyrins are a group of chemical compounds with the backbone ring structure consisting of four linked pyrrole units. Metal complexes of porphyrins, as well as those of corrinoids with the one-carbon shorter ring structure, play important biological roles. They include iron-containing heme, magnesium-containing chlorophyll, nickel-containing coenzyme F430 and cobalt-containing cobamide (such as vitamin B12 coenzyme) as shown in this map.

[Heme biosynthesis, plants and bacteria, glutamate => heme (module M00121, complete in this genome)]
1. L-Glutamate => L-Glutamyl-tRNA(Glu). tRNA(Glu) + L-Glutamate + ATP <=> L-Glutamyl-tRNA(Glu) + Diphosphate + AMP (R05578, EC 6.1.1.17). Catalysed by glutamyl-tRNA synthetase: Rmar_1289.
2. L-Glutamyl-tRNA(Glu) => (S)-4-Amino-5-oxopentanoate. L-Glutamyl-tRNA(Glu) + NADPH + H+ <=> (S)-4-Amino-5-oxopentanoate + tRNA(Glu) + NADP+ (R04109, EC 1.2.1.70). Catalysed by glutamyl-tRNA reductase: Rmar_1892.
3. (S)-4-Amino-5-oxopentanoate => 5-Aminolevulinate. 5-Aminolevulinate <=> (S)-4-Amino-5-oxopentanoate (R02272, EC 5.4.3.8). Catalysed by glutamate-1-semialdehyde 2,1-aminomutase: Rmar_1199.
4. 5-Aminolevulinate => Porphobilinogen. 2 5-Aminolevulinate <=> Porphobilinogen + 2 H2O (R00036, EC 4.2.1.24). Catalysed by porphobilinogen synthase: Rmar_0806.
5. Porphobilinogen => Hydroxymethylbilane. 4 Porphobilinogen + H2O <=> Hydroxymethylbilane + 4 Ammonia (R00084, EC 2.5.1.61). Catalysed by hydroxymethylbilane synthase: Rmar_1891.
6. Hydroxymethylbilane => Uroporphyrinogen III. Hydroxymethylbilane <=> Uroporphyrinogen III + H2O (R03165, EC 4.2.1.75). Catalysed by uroporphyrinogen-III synthase: Rmar_1890.
7. Uroporphyrinogen III => Coproporphyrinogen III. Uroporphyrinogen III <=> Coproporphyrinogen III + 4 CO2 (R03197, EC 4.1.1.37). Catalysed by uroporphyrinogen decarboxylase: Rmar_1187.
8. Coproporphyrinogen III => Protoporphyrinogen IX. Coproporphyrinogen III + Oxygen <=> Protoporphyrinogen IX + 2 CO2 + 2 H2O (R03220, EC 1.3.3.3). Catalysed by coproporphyrinogen III oxidase: Rmar_1193. Alternatively: Coproporphyrinogen III + 2 S-Adenosyl-L-methionine <=> Protoporphyrinogen IX + 2 CO2 + 2 L-Methionine + 2 5'-Deoxyadenosine (R06895, EC 1.3.98.3). Catalysed by oxygen-independent coproporphyrinogen III oxidase: Rmar_1362.
9. Protoporphyrinogen IX => Protoporphyrin. Protoporphyrinogen IX + 3 Oxygen <=> Protoporphyrin + 3 Hydrogen peroxide (R03222, EC 1.3.3.4). Catalysed by protoporphyrinogen/coproporphyrinogen III oxidase: Rmar_1666.
10. Protoporphyrin => Heme. Protoporphyrin + Fe2+ <=> Heme + 2 H+ (R00310, EC 4.98.1.1). Catalysed by protoporphyrin/coproporphyrin ferrochelatase: Rmar_1198.

[Heme biosynthesis, bacteria, glutamyl-tRNA => coproporphyrin III => heme (module M00926, partly present)]
1. L-Glutamyl-tRNA(Glu) => (S)-4-Amino-5-oxopentanoate. Reaction R04109 (Rmar_1892), as in step 2 of module M00121.
2. (S)-4-Amino-5-oxopentanoate => 5-Aminolevulinate. Reaction R02272 (Rmar_1199), as in step 3 of module M00121.
3. 5-Aminolevulinate => Porphobilinogen. Reaction R00036 (Rmar_0806), as in step 4 of module M00121.
4. Porphobilinogen => Hydroxymethylbilane. Reaction R00084 (Rmar_1891), as in step 5 of module M00121.
5. Hydroxymethylbilane => Uroporphyrinogen III. Reaction R03165 (Rmar_1890), as in step 6 of module M00121.
6. Uroporphyrinogen III => Coproporphyrinogen III. Reaction R03197 (Rmar_1187), as in step 7 of module M00121.
7. Coproporphyrinogen III => Coproporphyrin III. Coproporphyrinogen III + 3 Oxygen <=> Coproporphyrin III + 3 Hydrogen peroxide (R04178, EC 1.3.3.15). Catalysed by protoporphyrinogen/coproporphyrinogen III oxidase: Rmar_1666.
8. Coproporphyrin III => Fe-coproporphyrin III. Fe-coproporphyrin III + 2 H+ <=> Coproporphyrin III + Fe2+ (R11329, EC 4.99.1.9). Catalysed by protoporphyrin/coproporphyrin ferrochelatase: Rmar_1198.
9. Fe-coproporphyrin III => Heme. Reaction R11522. No gene is listed for this step.

[Siroheme biosynthesis, glutamyl-tRNA => siroheme (module M00846, partly present)]
1. L-Glutamyl-tRNA(Glu) => (S)-4-Amino-5-oxopentanoate. Reaction R04109 (Rmar_1892), as in step 2 of module M00121.
2. (S)-4-Amino-5-oxopentanoate => 5-Aminolevulinate. Reaction R02272 (Rmar_1199), as in step 3 of module M00121.
3. 5-Aminolevulinate => Porphobilinogen. Reaction R00036 (Rmar_0806), as in step 4 of module M00121.
4. Porphobilinogen => Hydroxymethylbilane. Reaction R00084 (Rmar_1891), as in step 5 of module M00121.
5. Hydroxymethylbilane => Uroporphyrinogen III. Reaction R03165 (Rmar_1890), as in step 6 of module M00121.
6. Uroporphyrinogen III => Precorrin 2. 2 S-Adenosyl-L-methionine + Uroporphyrinogen III <=> 2 S-Adenosyl-L-homocysteine + Precorrin 2 (R03194, EC 2.1.1.107). Catalysed by uroporphyrin-III C-methyltransferase: Rmar_1668.
7. Precorrin 2 => Sirohydrochlorin. Precorrin 2 + NAD+ <=> Sirohydrochlorin + NADH + H+ (R03947, EC 1.3.1.76). Catalysed by precorrin-2 dehydrogenase: Rmar_1669.
8. Sirohydrochlorin => Siroheme. Reaction R02864. No gene is listed for this step.

[Further reactions]
  Cob(II)yrinate a,c diamide => Adenosyl cobyrinate a,c diamide. 2 ATP + 2 Cob(II)yrinate a,c diamide + [Reduced NADPH---hemoprotein reductase] <=> 2 Triphosphate + 2 Adenosyl cobyrinate a,c diamide + [Oxidized NADPH---hemoprotein reductase] (R12184, EC 2.5.1.17). Catalysed by cob(I)alamin adenosyltransferase: Rmar_1592.
  Cob(I)yrinate a,c diamide => Adenosyl cobyrinate a,c diamide. Cob(I)yrinate a,c diamide + ATP <=> Adenosyl cobyrinate a,c diamide + Triphosphate (R05220, EC 2.5.1.17). Catalysed by cob(I)alamin adenosyltransferase: Rmar_1592.
  Uroporphyrinogen I => Coproporphyrinogen I. Uroporphyrinogen I <=> Coproporphyrinogen I + 4 CO2 (R04972, EC 4.1.1.37). Catalysed by uroporphyrinogen decarboxylase: Rmar_1187.
  Protoporphyrin => Magnesium protoporphyrin. ATP + Protoporphyrin + Magnesium cation + H2O <=> ADP + Orthophosphate + Magnesium protoporphyrin + 2 H+ (R03877, EC 6.6.1.1). Catalysed by magnesium chelatase subunit I: Rmar_2682.
  Fe2+ => Fe3+. Oxygen + 4 Fe2+ + 4 H+ <=> 4 Fe3+ + 2 H2O (R00078, EC 1.16.3.1). Catalysed by bacterioferritin: Rmar_2621; multicopper oxidase: Rmar_1383.
  Bilirubin beta-diglucuronide => D-Urobilinogen. Bilirubin beta-diglucuronide + 2 H2O + 3 Reduced acceptor <=> D-Urobilinogen + 2 D-Glucuronate + 3 Acceptor (R04979, EC 3.2.1.31). Catalysed by beta-glucuronidase: Rmar_1185.
  Heme => Heme O. Heme + H2O + trans,trans-Farnesyl diphosphate <=> Heme O + Diphosphate (R07411, EC 2.5.1.141). Catalysed by heme o synthase: Rmar_1787.
  Heme O => Heme A. Heme O + H2O + 2 Acceptor <=> Heme A + 2 Reduced acceptor (R07412, EC 1.17.99.9). Catalysed by heme a synthase: Rmar_1786.
  Cob(I)alamin => Cobamide coenzyme. ATP + Cob(I)alamin <=> Triphosphate + Cobamide coenzyme (R01492, EC 2.5.1.17). Catalysed by cob(I)alamin adenosyltransferase: Rmar_1592.
  Cobinamide => Adenosyl cobinamide. ATP + Cobinamide <=> Triphosphate + Adenosyl cobinamide (R07268, EC 2.5.1.17). Catalysed by cob(I)alamin adenosyltransferase: Rmar_1592.

[Compounds on the reference map, across all species]
L-Glutamate; Heme; Glycine; L-Threonine; Cobamide coenzyme; 5-Aminolevulinate; Bilirubin; Biliverdin; Cytochrome c; Cob(II)alamin; Siroheme; Cob(I)alamin; Porphobilinogen; Aquacob(III)alamin; Hydroxymethylbilane; Uroporphyrinogen III; Protoporphyrinogen IX; Hemoglobin; Chlorophyllide; Protoporphyrin; Precorrin 2; Uroporphyrin III; 4,5-Dioxopentanoate; Cyanocobalamin; Protochlorophyllide; L-Glutamyl-tRNA(Glu); Transferrin[Fe(II)]2; Dimethylbenzimidazole; Transferrin[Fe(III)]2; (R)-1-Aminopropan-2-ol; Coproporphyrinogen III; Aminoimidazole ribotide; Magnesium protoporphyrin; (S)-4-Amino-5-oxopentanoate; D-1-Aminopropan-2-ol O-phosphate; Magnesium protoporphyrin monomethyl ester; N1-(5-Phospho-alpha-D-ribosyl)-5,6-dimethylbenzimidazole; Chlorophyll a; Chlorophyll b; Uroporphyrinogen I; Uroporphyrin I; Coproporphyrinogen I; Coproporphyrin I; Coproporphyrin III; Precorrin 3A; Cobyrinate; Cobinamide; alpha-Ribazole; Coenzyme F430; Sirohydrochlorin; Apoferritin; Apotransferrin; Oxyhemoglobin; Myoglobin; Cytochrome a; Catalase; Peroxidase; (3Z)-Phycocyanobilin; Bilirubin beta-diglucuronide; L-Urobilinogen; I-Urobilinogen; D-Urobilinogen; L-Urobilin; Urobilin; D-Urobilin; Pheophytin a; Bacteriopheophytin; (3Z)-Phycoerythrobilin; (3Z)-Phytochromobilin; Precorrin 6Y; Precorrin 6X; Hydrogenobyrinate; Precorrin 3B; Precorrin 4; Precorrin 8X; Precorrin 5; Hydrogenobyrinate a,c diamide; Cob(II)yrinate a,c diamide; Cob(I)yrinate a,c diamide; Adenosyl cobyrinate a,c diamide; Adenosyl cobyrinate hexaamide; Adenosyl cobinamide; Adenosyl cobinamide phosphate; Adenosine-GDP-cobinamide; Bacteriochlorophyll a; Bacteriochlorophyll b; Cobalt-sirohydrochlorin; Cobalt-precorrin 4; Cobalt-precorrin 6; Cobalt-dihydro-precorrin 6; Cobalt-precorrin 8; 15,16-Dihydrobiliverdin; 13(1)-Hydroxy-magnesium-protoporphyrin IX 13-monomethyl ester; 13(1)-Oxo-magnesium-protoporphyrin IX 13-monomethyl ester; Divinylprotochlorophyllide; Divinyl chlorophyllide a; Divinylchlorophyll a; Zn-Bacteriochlorophyll a; L-Threonine O-3-phosphate; Fe2+; Fe3+; Heme A; Heme O; Cobalt-precorrin 5A; Cobalt-precorrin 5B; Cobalt-precorrin 7; 7(1)-Hydroxychlorophyllide a; Chlorophyllide b; Cobalt-factor III; Pheophorbide a; Red chlorophyll catabolite; Pyropheophorbide a; Primary fluorescent chlorophyll catabolite; 7(1)-Hydroxychlorophyll a; 3-Vinylbacteriochlorophyllide a; 3-Hydroxyethylbacteriochlorophyllide a; 3-Hydroxyethylchlorophyllide a; Bacteriochlorophyllide a; Bacteriochlorophyllide b; 8-Ethyl-12-methyl-3-vinylbacteriochlorophyllide d; Bacteriochlorophyllide d; Bacteriochlorophyllide c; Bacteriochlorophyll d; Bacteriochlorophyll c; Ferritin; 5-Oxo-delta-bilirubin; Geranylgeranyl bacteriochlorophyllide a; Fe-coproporphyrin III; 8,12-Diethyl-3-vinylbacteriochlorophyllide d; 12-Ethyl-8-propyl-3-vinylbacteriochlorophyllide d; 12-Ethyl-8-isobutyl-3-vinylbacteriochlorophyllide d; 8-Ethyl-12-methylbacteriochlorophyllide d; 8,12-Diethylbacteriochlorophyllide d; 12-Ethyl-8-propylbacteriochlorophyllide d; 12-Ethyl-8-isobutylbacteriochlorophyllide d; Geranylgeranyl bacteriochlorophyllide b; Nickel-sirohydrochlorin; Nickel-sirohydrochlorin a,c-diamide; 15,17(3)-Seco-F430-17(3)-acid; Bacteriochlorophyllide e; Biliverdin-IX-delta; Biliverdin-IX-beta; 5-Hydroxybenzimidazole; 12,18-Didecarboxysiroheme; Dihydro-heme d1; Heme d1; 5-Methoxybenzimidazole; 5-Methoxy-6-methylbenzimidazole

[Modules complete in this genome]
  Heme biosynthesis, plants and bacteria, glutamate => heme (M00121)

[Related pathways]
  Purine metabolism; Alanine, aspartate and glutamate metabolism; Glycine, serine and threonine metabolism; Riboflavin metabolism
